Organism: Photobacterium andalusiense. Proteins placed by automatic annotation (unreviewed entries).

Sub-pathway: 2-oxobutanoate from L-threonine
Step 1 of 1: threonine ammonia-lyase (EC 4.3.1.19). Genes: ilvA (PAND9192_03738, A0A1Y6MPZ0)
  L-threonine = 2-oxobutanoate + NH4(+) [RHEA:22108]

Sub-pathway: L-isoleucine from 2-oxobutanoate
Step 1 of 4: acetolactate synthase (EC 2.2.1.6). Genes: ilvH (PAND9192_03358, A0A1Y6MPS5), ilvG (PAND9192_03734, A0A1Y6MQC1), ilvI (PAND9192_03359, A0A1Y6MRK7)
  2 pyruvate + H(+) = (2S)-2-acetolactate + CO2 [RHEA:25249]
Step 2 of 4: ketol-acid reductoisomerase (NADP(+)) (EC 1.1.1.86); ketol-acid reductoisomerase [NAD(P)(+)] (EC 1.1.1.383). Genes: ilvC (PAND9192_02812, A0A1Y6MNS5)
  (2R)-2,3-dihydroxy-3-methylbutanoate + NADP(+) = (2S)-2-acetolactate + NADPH + H(+) [RHEA:22068]
  (2R,3R)-2,3-dihydroxy-3-methylpentanoate + NADP(+) = (S)-2-ethyl-2-hydroxy-3-oxobutanoate + NADPH + H(+) [RHEA:13493]
Step 3 of 4: dihydroxy-acid dehydratase (EC 4.2.1.9). Genes: ilvD (PAND9192_03737, A0A1Y6MPW1)
  (2R)-2,3-dihydroxy-3-methylbutanoate = 3-methyl-2-oxobutanoate + H2O [RHEA:24809]
  (2R,3R)-2,3-dihydroxy-3-methylpentanoate = (S)-3-methyl-2-oxopentanoate + H2O [RHEA:27694]
Step 4 of 4: branched-chain-amino-acid transaminase (EC 2.6.1.42). Genes: ilvE (PAND9192_03736, A0A1Y6MPZ7)
  L-isoleucine + 2-oxoglutarate = (S)-3-methyl-2-oxopentanoate + L-glutamate [RHEA:24801]
  L-valine + 2-oxoglutarate = 3-methyl-2-oxobutanoate + L-glutamate [RHEA:24813]
  L-leucine + 2-oxoglutarate = 4-methyl-2-oxopentanoate + L-glutamate [RHEA:18321]

Pathway: L-isoleucine biosynthesis (amino-acid biosynthesis) in Photobacterium andalusiense.
